Pathway: RNA degradation - Bacillus licheniformis ATCC 14580
KEGG pathway bli03018
Organism: Bacillus licheniformis ATCC 14580 (Prokaryotes > Bacteria > Bacilli > Bacillus)
Derived from the reference map by orthology, which does not show that the pathway is active here.
Class: Genetic Information Processing > Folding, sorting and degradation

## Genes
eno (BL03468): enolase [K01689; EC 4.2.1.11]
pnpA (BL01217): polynucleotide phosphorylase (PNPase) [K00962; EC 2.7.7.8]
rnr (BL03482): ribonuclease R [K12573; EC 3.1.13.1]
deaD (BL00221): ATP-dependent RNA helicase [K05592; EC 5.6.2.7]
ydbR (BL02197): probable ATP-dependent RNA helicase YdbR [K05592; EC 5.6.2.7]
BL01304: ATP-dependent DNA helicase [K03654; EC 5.6.2.4]
recQ (BL02232): Hypothetical ATP-dependent DNA helicase RecQ [K03654; EC 5.6.2.4]
rho (BL03973): transcriptional terminator Rho [K03628]
ymdA (BL03655): conserved hypothetical protein [K18682; EC 3.1.-.-]
ykqC (BL01626): essential RNase J1/J2, metallo-beta-lactamase superfamily protein YkqC [K12574; EC 3.1.-.-]
ymfA (BL01207): putative RNase,metallo beta-lactamase superfamily protein,YmfA [K12574; EC 3.1.-.-]
pfkA (BL00403): 6-phosphofructokinase [K00850; EC 2.7.1.11]
dnaK (BL02097): class I heat-shock protein (molecular chaperone) [K04043]
groEL (BL03283): class I heat-shock protein (chaperonin) [K04077; EC 5.6.1.7]
hfq (BL05175): host factor-1 protein Hfq [K03666]
